Protein modification > lipidation > Cys-linked S-acylation > acyl-protein thioesterase (APT)
Cucumis sativus, MapMan bin assignment (MapMan store resource 536)

Identifier: 18.3.3.7
Parent bin: Protein modification > lipidation > Cys-linked S-acylation

Genes assigned to this bin (3):
- csav3_1g029760
- csav3_2g031870
- csav3_4g001340
